Carbohydrate metabolism > nucleotide sugar biosynthesis > UDP-D-glucose 4-epimerase
Pisum sativum, MapMan bin assignment (PLAZA 5.0)

Identifier: 3.13.8
Parent bin: Carbohydrate metabolism > nucleotide sugar biosynthesis

Genes assigned to this bin (9):
Psat0s1641g0040, Psat0s3433g0160, Psat1g087000, Psat1g087040, Psat1g087240, Psat1g090360, Psat2g185800, Psat7g025200, Psat7g036120
